EMBL GEMs Bacillus plakortidis DSM 19153: Transport
Organism: Bacillus plakortidis DSM 19153
98 reactions and 126 genes.
The model file names no subsystems; reactions are grouped by the subsystem or pathway that their identifiers have in BiGG, VMH, KEGG or MetaCyc, so a group may be only a fragment of its pathway.

1. 2  hydroxymethyl phenol transport inout via proton symport (2HXMPt6)
   H+ [extracellular space] + 2 Hydroxymethyl phenol [extracellular space] ⇌ H+ [cytosol] + 2 Hydroxymethyl phenol [cytosol]

2. 2 Phosphoglycolate transport inout via proton symport (2PGLYCt6)
   H+ [extracellular space] + 2-Phosphoglycolate [extracellular space] ⇌ 2-Phosphoglycolate [cytosol] + H+ [cytosol]

3. L arabinitol transport via passive diffusion (ABTt_1)
   L Arabinitol [extracellular space] ⇌ L Arabinitol [cytosol]

4. N acetyl D mannosamine proton symport (ACMANAt2)
   N-Acetyl-D-mannosamine [extracellular space] + H+ [extracellular space] → N-Acetyl-D-mannosamine [cytosol] + H+ [cytosol]

5. Agmatine/putrescine antiporter (periplasm) (AGMPTRCtpp)
   Putrescine [cytosol] + Agmatine [periplasm] ⇌ Agmatine [cytosol] + Putrescine [periplasm]
   Genes: WP_055736813.1

6. L-arabinose transport via ABC system (ARBabc), EC 3.6.3.17
   ATP [cytosol] + H2O [cytosol] + L-Arabinose [extracellular space] → ADP [cytosol] + L-Arabinose [cytosol] + H+ [cytosol] + Phosphate [cytosol]
   Genes: WP_038479479.1 and WP_055735363.1 and WP_078440317.1

7. Arbutin transport via PEPPyr PTS (ARBTpts)
   Phosphoenolpyruvate [cytosol] + Arbutin [extracellular space] → Arbutin 6-phosphate [cytosol] + Pyruvate [cytosol]
   Genes: WP_035398136.1 and WP_055735542.1 and WP_055736255.1

8. L aspartate reversible transport via proton symport (ASPt2r)
   L-Aspartate [extracellular space] + H+ [extracellular space] ⇌ L-Aspartate [cytosol] + H+ [cytosol]
   Genes: WP_055735462.1

9. Beta Alanine transport in via proton symport (BALAt2r)
   Beta-Alanine [extracellular space] + H+ [extracellular space] → Beta-Alanine [cytosol] + H+ [cytosol]
   Genes: WP_055736813.1

10. R R  butanediol transport (BTDt_RR)
   R R 2 3 Butanediol [cytosol] ⇌ R R 2 3 Butanediol [extracellular space]

11. Calcium efflux  via ABC system (CA2abc1), EC 3.6.3, 3.6.3.8
   ATP [cytosol] + Calcium [cytosol] + H2O [cytosol] → ADP [cytosol] + H+ [cytosol] + Phosphate [cytosol] + Calcium [extracellular space]
   Genes: WP_055735843.1

12. Cadminum transport out via antiport (CD2t4)
   Cadmium [cytosol] + H+ [extracellular space] + Potassium [extracellular space] → H+ [cytosol] + Potassium [cytosol] + Cadmium [extracellular space]
   Genes: WP_038484579.1

13. Oligo-cellulose (6) transport via ABC system (CEL6abc)
   ATP [cytosol] + H2O [cytosol] + Cellulose (n=6 repeating units) [extracellular space] → ADP [cytosol] + H+ [cytosol] + Phosphate [cytosol] + Cellulose (n=6 repeating units) [cytosol]

14. Choline transport via ABC system (CHLabc)
   ATP [cytosol] + H2O [cytosol] + Choline [extracellular space] → ADP [cytosol] + Choline [cytosol] + H+ [cytosol] + Phosphate [cytosol]
   Genes: (WP_055737701.1 and WP_055737702.1) or (WP_038479204.1 and WP_055735958.1 and WP_055735959.1 and WP_055736071.1)

15. Citrate transport in via Ni complex (CITt12)
   Citrate [extracellular space] + H+ [extracellular space] + Nickel [extracellular space] → Citrate [cytosol] + H+ [cytosol] + Nickel [cytosol]

16. Cobalt transport via ABC system (COabc)
   ATP [cytosol] + H2O [cytosol] + Co2+ [extracellular space] → ADP [cytosol] + Co2+ [cytosol] + H+ [cytosol] + Phosphate [cytosol]
   Genes: (WP_055735905.1 and WP_055735906.1) or (WP_038475823.1 and WP_055736639.1 and WP_078440279.1)

17. L-carnitine transport via ABC system (CRNabc)
   ATP [cytosol] + H2O [cytosol] + L-Carnitine [extracellular space] → ADP [cytosol] + L-Carnitine [cytosol] + H+ [cytosol] + Phosphate [cytosol]
   Genes: (WP_055737701.1 and WP_055737702.1) or (WP_038479204.1 and WP_055735958.1 and WP_055735959.1 and WP_055736071.1)

18. Chromate transport out via proton antiport (CRO4t3)
   H+ [extracellular space] + Chromate [cytosol] → H+ [cytosol] + Chromate [extracellular space]
   Genes: WP_038477824.1 or WP_052007537.1

19. Cytosine transport in via proton symport (CSNt2)
   Cytosine [extracellular space] + H+ [extracellular space] → Cytosine [cytosol] + H+ [cytosol]
   Genes: WP_055735264.1

20. Copper export via ATPase (Cut1), EC 3.6.3.4
   ATP [cytosol] + Cu2+ [cytosol] + H2O [cytosol] → ADP [cytosol] + H+ [cytosol] + Phosphate [cytosol] + Cu2+ [extracellular space]
   Genes: WP_055735206.1 or WP_055737193.1

21. Cytidine transport in via proton symport (CYTDt2)
   Cytidine [extracellular space] + H+ [extracellular space] → Cytidine [cytosol] + H+ [cytosol]
   Genes: WP_055737038.1

22. D-alanine transport via proton symport (DALAt2r)
   D-Alanine [extracellular space] + H+ [extracellular space] ⇌ D-Alanine [cytosol] + H+ [cytosol]
   Genes: WP_055735150.1 or WP_055736813.1 or WP_055737003.1 or WP_055737021.1

23. Dipeptide transport via ABC system  cgly (DIPEPabc15)
   ATP [cytosol] + H2O [cytosol] + Cys-Gly [extracellular space] → ADP [cytosol] + Cys-Gly [cytosol] + H+ [cytosol] + Phosphate [cytosol]
   Genes: WP_038483138.1 and WP_038483141.1 and WP_055736889.1 and WP_055736890.1

24. D-serine transport via proton symport (DSERt2)
   H+ [extracellular space] + D-Serine [extracellular space] ⇌ H+ [cytosol] + D-Serine [cytosol]
   Genes: WP_055736813.1 or WP_055737003.1

25. Ethanolamine transport inout via proton symport (ETHAt6)
   Ethanolamine [extracellular space] + H+ [extracellular space] → Ethanolamine [cytosol] + H+ [cytosol]
   Genes: WP_055736911.1

26. Iron (II) transport via ABC system (FE2abc)
   ATP [cytosol] + H2O [cytosol] + Fe2+ [extracellular space] → ADP [cytosol] + Fe2+ [cytosol] + H+ [cytosol] + Phosphate [cytosol]
   Genes: WP_055737567.1

27. D-fructose transport via PEP:Pyr PTS (FRUpts)
   Phosphoenolpyruvate [cytosol] + D-Fructose [extracellular space] → D-Fructose 1-phosphate [cytosol] + Pyruvate [cytosol]
   Genes: WP_055735141.1 or WP_055735327.1 or (WP_035398136.1 and WP_055735141.1 and WP_055736255.1)

28. D-fructose transport in via proton symport (periplasm) (FRUt3)
   D-Fructose [periplasm] + H+ [periplasm] → D-Fructose [cytosol] + H+ [cytosol]
   Genes: WP_055737709.1

29. Galactitol transport via PEP:Pyr PTS (GALTpts)
   Phosphoenolpyruvate [cytosol] + Galactitol [extracellular space] → Galactitol 1-phosphate [cytosol] + Pyruvate [cytosol]
   Genes: WP_035394863.1 and WP_038477596.1 and WP_055735660.1

30. Gamma butyrobetaine transport in via ABC system (GBBTNabc)
   ATP [cytosol] + H2O [cytosol] + Gamma-butyrobetaine [extracellular space] → ADP [cytosol] + Gamma-butyrobetaine [cytosol] + H+ [cytosol] + Phosphate [cytosol]
   Genes: WP_038479204.1 and WP_055735958.1 and WP_055735959.1 and WP_055736071.1

31. D gluconate transport via proton symport (GLCNt2ir)
   H+ [extracellular space] + D Gluconate [extracellular space] → H+ [cytosol] + D Gluconate [cytosol]
   Genes: WP_055736838.1

32. D-gluconate transport via proton symport, reversible (GLCNt2r)
   D-Gluconate [extracellular space] + H+ [extracellular space] ⇌ D-Gluconate [cytosol] + H+ [cytosol]
   Genes: WP_055736838.1

33. D-glucose transport via PEP:Pyr PTS (GLCpts)
   Phosphoenolpyruvate [cytosol] + D-Glucose [extracellular space] → D-Glucose 6-phosphate [cytosol] + Pyruvate [cytosol]
   Genes: (WP_035398136.1 and WP_055736255.1 and WP_055736650.1) or (WP_055735379.1 and WP_055735971.1 and WP_055736650.1)

34. L-glutamine transport via ABC system (GLNabc), EC 3.6.3.21
   ATP [cytosol] + H2O [cytosol] + L-Glutamine [extracellular space] → ADP [cytosol] + L-Glutamine [cytosol] + H+ [cytosol] + Phosphate [cytosol]
   Genes: (WP_038482401.1 and WP_038482848.1 and WP_055736490.1) or (WP_038482848.1 and WP_038484786.1 and WP_051667707.1)

35. L-glutamate transport via ABC system (GLUabc), EC 3.6.3.21
   ATP [cytosol] + H2O [cytosol] + L-Glutamate [extracellular space] → ADP [cytosol] + L-Glutamate [cytosol] + H+ [cytosol] + Phosphate [cytosol]
   Genes: WP_038484786.1 and WP_055737759.1

36. L glutamate transport via proton symport  reversible (GLUt2r)
   L-Glutamate [extracellular space] + H+ [extracellular space] ⇌ L-Glutamate [cytosol] + H+ [cytosol]
   Genes: WP_055735462.1

37. Glucan transport via ATP transporter (GLUCAN2abc)
   ATP [cytosol] + H2O [cytosol] + Beta-1,3/1,4-glucan (Barley, n=6, Glc beta1->3,4 Glc) [extracellular space] → ADP [cytosol] + H+ [cytosol] + Phosphate [cytosol] + Beta-1,3/1,4-glucan (Barley, n=6, Glc beta1->3,4 Glc) [cytosol]

38. Glucan transport via ATP transporter (GLUCANabc)
   ATP [cytosol] + H2O [cytosol] + Beta-1,3/1,4-glucan (Barley, n=4, Glc beta1->3,4 Glc) [extracellular space] → ADP [cytosol] + H+ [cytosol] + Phosphate [cytosol] + Beta-1,3/1,4-glucan (Barley, n=4, Glc beta1->3,4 Glc) [cytosol]

39. Na+/glutamate symport (GLUt4)
   L-Glutamate [extracellular space] + Sodium [extracellular space] → L-Glutamate [cytosol] + Sodium [cytosol]
   Genes: WP_055737164.1

40. Glycine betaine transport via ABC system (GLYBabc)
   ATP [cytosol] + H2O [cytosol] + Glycine betaine [extracellular space] → ADP [cytosol] + Glycine betaine [cytosol] + H+ [cytosol] + Phosphate [cytosol]
   Genes: (WP_055737701.1 and WP_055737702.1) or (WP_038477927.1 and WP_055736982.1 and WP_055736983.1) or (WP_038485311.1 and WP_055736982.1 and WP_055737016.1) or (WP_038479204.1 and WP_055735958.1 and WP_055735959.1 and WP_055736071.1)

41. Glycine betaine transport via proton symport, reversible (GLYBt2r)
   Glycine betaine [extracellular space] + H+ [extracellular space] ⇌ Glycine betaine [cytosol] + H+ [cytosol]
   Genes: WP_055735693.1 or WP_055736061.1 or WP_055737566.1

42. Sn-Glycerol 3-phosphate transport via ABC system (GLYC3Pabc), EC 3.6.3.20
   ATP [cytosol] + H2O [cytosol] + Glycerol 3-phosphate [extracellular space] → ADP [cytosol] + Glycerol 3-phosphate [cytosol] + H+ [cytosol] + Phosphate [cytosol]
   Genes: (WP_035396296.1 and WP_038479345.1 and WP_055737234.1) or (WP_035393052.1 and WP_055735606.1 and WP_055737335.1 and WP_083486790.1)

43. Glycerol transport via uniport (facilitated diffusion) (GLYCt1)
   Glycerol [extracellular space] → Glycerol [cytosol]
   Genes: WP_055736145.1

44. Hexadecanoate transport via proton symport (HDCAt2pp)
   H+ [periplasm] + Hexadecanoate (n-C16:0) [periplasm] → H+ [cytosol] + Hexadecanoate (n-C16:0) [cytosol]
   Genes: WP_055735439.1

45. Mercury transport (HGt)
   Hg2+ [extracellular space] ⇌ Hg2+ [cytosol]
   Genes: WP_038476532.1

46. L histidine reversible transport via proton symport (HISt2r)
   H+ [extracellular space] + L-Histidine [extracellular space] ⇌ H+ [cytosol] + L-Histidine [cytosol]
   Genes: WP_055736813.1

47. Hydroquinone transport inout via proton symport (HQNt6)
   H+ [extracellular space] + Hydroquinone [extracellular space] ⇌ H+ [cytosol] + Hydroquinone [cytosol]

48. L isoleucine reversible transport via proton symport (ILEt2r)
   H+ [extracellular space] + L-Isoleucine [extracellular space] ⇌ H+ [cytosol] + L-Isoleucine [cytosol]
   Genes: WP_055736156.1

49. Lactose transport via ABC system (import) (LCTSabc)
   ATP [cytosol] + H2O [cytosol] + Lactose [extracellular space] → ADP [cytosol] + H+ [cytosol] + Lactose [cytosol] + Phosphate [cytosol]
   Genes: (WP_038483869.1 and WP_051667767.1 and WP_055735384.1) or (WP_038483947.1 and WP_055735550.1 and WP_055737235.1)

50. L leucine reversible transport via proton symport (LEUt2r)
   H+ [extracellular space] + L-Leucine [extracellular space] ⇌ H+ [cytosol] + L-Leucine [cytosol]
   Genes: WP_055736156.1

51. Laminoribiose transport via ABC-transporter (LMN2abc)
   ATP [cytosol] + H2O [cytosol] + Laminaribiose [extracellular space] → ADP [cytosol] + H+ [cytosol] + Phosphate [cytosol] + Laminaribiose [cytosol]

52. D malate transport in via proton symport (MAL_Dt2)
   H+ [extracellular space] + D-Malate [extracellular space] → H+ [cytosol] + D-Malate [cytosol]

53. Malate HNa lactate antiporter (MALt10)
   L-Lactate [cytosol] + Sodium [cytosol] + 2 H+ [extracellular space] + L-Malate [extracellular space] → 2 H+ [cytosol] + L-Malate [cytosol] + L-Lactate [extracellular space] + Sodium [extracellular space]
   Genes: WP_055737490.1

54. L malate reversible transport via proton symport (MALt2r)
   H+ [extracellular space] + L-Malate [extracellular space] ⇌ H+ [cytosol] + L-Malate [cytosol]
   Genes: WP_051667688.1

55. Namalate symporter (MALt4)
   L-Malate [extracellular space] + Sodium [extracellular space] → L-Malate [cytosol] + Sodium [cytosol]
   Genes: WP_038484375.1

56. Maltose transport via ABC system (MALTabc), EC 3.6.3.19
   ATP [cytosol] + H2O [cytosol] + Maltose [extracellular space] → ADP [cytosol] + H+ [cytosol] + Maltose [cytosol] + Phosphate [cytosol]
   Genes: (WP_038483795.1 and WP_038486212.1 and WP_055735359.1) or (WP_035393052.1 and WP_055735606.1 and WP_055737335.1 and WP_083486790.1)

57. MALTHPabc
   ATP [cytosol] + H2O [cytosol] + Maltoheptaose [extracellular space] → ADP [cytosol] + H+ [cytosol] + Maltoheptaose [cytosol] + Phosphate [cytosol]

58. L-methionine transport via ABC system (METabc)
   ATP [cytosol] + H2O [cytosol] + L-Methionine [extracellular space] → ADP [cytosol] + H+ [cytosol] + L-Methionine [cytosol] + Phosphate [cytosol]
   Genes: (WP_038482491.1 and WP_055737499.1 and WP_055737500.1) or (WP_051667240.1 and WP_055736536.1 and WP_055737142.1)

59. L methionine S oxide transport via ABC system (METSabc)
   ATP [cytosol] + H2O [cytosol] + L Methionine S oxide [extracellular space] → ADP [cytosol] + H+ [cytosol] + Phosphate [cytosol] + L Methionine S oxide [cytosol]
   Genes: WP_038482491.1 and WP_055737499.1 and WP_055737500.1

60. L methionine R oxide transport via ABC system (METSRabc)
   ATP [cytosol] + H2O [cytosol] + L methionine R oxide [extracellular space] → ADP [cytosol] + H+ [cytosol] + Phosphate [cytosol] + L methionine R oxide [cytosol]
   Genes: WP_038482491.1 and WP_055737499.1 and WP_055737500.1

61. Magnesium transport in/out via permease (no H+) (MGt5)
   Magnesium [extracellular space] → Magnesium [cytosol]
   Genes: WP_038483238.1

62. Manganese transport via ABC system (MNabc), EC 3.6.3.35
   ATP [cytosol] + H2O [cytosol] + Mn2+ [extracellular space] → ADP [cytosol] + H+ [cytosol] + Mn2+ [cytosol] + Phosphate [cytosol]
   Genes: WP_055736676.1 or (WP_038478985.1 and WP_055736016.1) or (WP_038486323.1 and WP_055736453.1 and WP_055736454.1 and WP_078439991.1)

63. Mannitol transport via PEP:Pyr PTS (MNLpts)
   Phosphoenolpyruvate [cytosol] + D-Mannitol [extracellular space] → D-Mannitol 1-phosphate [cytosol] + Pyruvate [cytosol]
   Genes: WP_035398136.1 and WP_055736255.1 and WP_055737481.1

64. Manganese transport in via proton symport (MNt2)
   H+ [extracellular space] + Mn2+ [extracellular space] → H+ [cytosol] + Mn2+ [cytosol]
   Genes: WP_055737056.1 or WP_078440223.1

65. Sodium proton antiporter (H:NA is 2) (NAt3_2)
   Sodium [cytosol] + 2 H+ [extracellular space] → 2 H+ [cytosol] + Sodium [extracellular space]
   Genes: WP_055737477.1

66. Ammonia ireversible transport (periplasm) (NH4tpp_1)
   H+ [periplasm] + Ammonium [periplasm] → H+ [cytosol] + Ammonium [cytosol]
   Genes: WP_038484224.1

67. O-antigen unit (O5) translocase (OAO5t3pp)
   H+ [periplasm] + Undecaprenyl diphosphate galactose-rhamnose-mannose-abequose-acetyl [cytosol] → H+ [cytosol] + Undecaprenyl diphosphate galactose-rhamnose-mannose-abequose-acetyl [periplasm]

68. O-antigen unit (O5) translocase (OAO5t3ex)
   Undecaprenyl diphosphate galactose-rhamnose-mannose-abequose-acetyl [periplasm] → Undecaprenyl diphosphate galactose-rhamnose-mannose-abequose-acetyl [extracellular space]

69. Octadecanoate transport via proton symport (OCDCAt2pp)
   H+ [periplasm] + Octadecanoate (n-C18:0) [periplasm] → H+ [cytosol] + Octadecanoate (n-C18:0) [cytosol]

70. Pdima translocase (PDIMAT)
   Phthiocerol dimycocerosate A (Mtb) [cytosol] → Phthiocerol dimycocerosate A (Mtb) [extracellular space]

71. L phenylalanine reversible transport via proton symport (PHEt2r)
   H+ [extracellular space] + L-Phenylalanine [extracellular space] ⇌ H+ [cytosol] + L-Phenylalanine [cytosol]
   Genes: WP_055736813.1

72. Phosphate transport via ABC system (PIabc), EC 3.6.3.27
   ATP [cytosol] + H2O [cytosol] + Phosphate [extracellular space] → ADP [cytosol] + H+ [cytosol] + 2 Phosphate [cytosol]
   Genes: WP_038481547.1 or (WP_038481547.1 and WP_055736294.1 and WP_055736295.1 and WP_055736296.1 and WP_055736297.1)

73. Phosphate transport in/out via three Na+ symporter (PIt7)
   3 Sodium [extracellular space] + Phosphate [extracellular space] → 3 Sodium [cytosol] + Phosphate [cytosol]
   Genes: WP_038478896.1 or WP_055736012.1

74. L-proline transport via ABC system (PROabc)
   ATP [cytosol] + H2O [cytosol] + L-Proline [extracellular space] → ADP [cytosol] + H+ [cytosol] + Phosphate [cytosol] + L-Proline [cytosol]
   Genes: (WP_055737701.1 and WP_055737702.1) or (WP_038485311.1 and WP_055736982.1 and WP_055737016.1)

75. Raffinose transport in via proton symport (RAFFINt2)
   H+ [extracellular space] + Raffinose [extracellular space] → H+ [cytosol] + Raffinose [cytosol]

76. Salicin transport via PEP:Pyr PTS (SALCpts)
   Phosphoenolpyruvate [cytosol] + Salicin [extracellular space] → Pyruvate [cytosol] + Salicin 6-phosphate [cytosol]
   Genes: WP_035398136.1 and WP_055735542.1 and WP_055736255.1

77. L serine reversible transport via proton symport (SERt2r)
   H+ [extracellular space] + L-Serine [extracellular space] ⇌ H+ [cytosol] + L-Serine [cytosol]
   Genes: WP_055736813.1

78. Sulfur diffusion (St)
   Sulfur [extracellular space] ⇌ Sulfur [cytosol]
   Genes: none (spontaneous)

79. Sucrose transport via PEP:Pyr PTS (SUCpts)
   Phosphoenolpyruvate [cytosol] + Sucrose [extracellular space] → Pyruvate [cytosol] + Sucrose 6-phosphate [cytosol]
   Genes: (WP_035398136.1 and WP_038483472.1 and WP_055736255.1) or (WP_035398136.1 and WP_055736255.1 and WP_055737048.1)

80. Tartrate/succinate antiporter (TARTRt7)
   Succinate [cytosol] + L-tartrate [extracellular space] ⇌ L-tartrate [cytosol] + Succinate [extracellular space]

81. Thymidine transport in via proton symport (THMDt2)
   H+ [extracellular space] + Thymidine [extracellular space] → H+ [cytosol] + Thymidine [cytosol]
   Genes: WP_055737038.1

82. Trehalose transport via PEP:Pyr PTS (TREpts), EC 2.7.1.69
   Phosphoenolpyruvate [cytosol] + Trehalose [extracellular space] → Pyruvate [cytosol] + Alpha,alpha'-Trehalose 6-phosphate [cytosol]
   Genes: WP_035398136.1 and WP_055735148.1 and WP_055736255.1

83. L tryptophan reversible transport via proton symport (TRPt2r)
   H+ [extracellular space] + L-Tryptophan [extracellular space] ⇌ H+ [cytosol] + L-Tryptophan [cytosol]
   Genes: WP_055736813.1

84. Tetradecanoate transport via proton symport (TTDCAt2pp)
   H+ [periplasm] + Tetradecanoate (n-C14:0) [periplasm] → H+ [cytosol] + Tetradecanoate (n-C14:0) [cytosol]

85. L tyrosine reversible transport via proton symport (TYRt2r)
   H+ [extracellular space] + L-Tyrosine [extracellular space] ⇌ H+ [cytosol] + L-Tyrosine [cytosol]
   Genes: WP_055736813.1

86. Uracil transport in via proton symport (URAt2)
   H+ [extracellular space] + Uracil [extracellular space] → H+ [cytosol] + Uracil [cytosol]
   Genes: WP_038480913.1

87. L valine reversible transport via proton symport (VALt2r)
   H+ [extracellular space] + L-Valine [extracellular space] ⇌ H+ [cytosol] + L-Valine [cytosol]
   Genes: WP_055736156.1

88. Xylotriose ABC transport (XYL3abc)
   ATP [cytosol] + H2O [cytosol] + Xylotriose [extracellular space] → ADP [cytosol] + H+ [cytosol] + Phosphate [cytosol] + Xylotriose [cytosol]

89. D-xylose transport via ABC system (XYLabc)
   ATP [cytosol] + H2O [cytosol] + D-Xylose [extracellular space] → ADP [cytosol] + H+ [cytosol] + Phosphate [cytosol] + D-Xylose [cytosol]
   Genes: WP_038479371.1 and WP_055735913.1 and WP_055735914.1

90. Oligo-xylan ABC transport (XYLANabc)
   ATP [cytosol] + H2O [cytosol] + Xylan (4 backbone units, 1 glcur side chain) [extracellular space] → ADP [cytosol] + H+ [cytosol] + Phosphate [cytosol] + Xylan (4 backbone units, 1 glcur side chain) [cytosol]

91. Xylobiose ABC transport (XYLBabc)
   ATP [cytosol] + H2O [cytosol] + Xylobiose [extracellular space] → ADP [cytosol] + H+ [cytosol] + Phosphate [cytosol] + Xylobiose [cytosol]

92. D-xylose transport in via proton symport (XYLt2)
   H+ [extracellular space] + D-Xylose [extracellular space] → H+ [cytosol] + D-Xylose [cytosol]
   Genes: WP_055736771.1

93. Nitrite transport in via proton symport, reversible (NO2t2r)
   H+ [extracellular space] + Nitrite [extracellular space] ⇌ H+ [cytosol] + Nitrite [cytosol]
   Genes: WP_055736496.1

94. Nitrite transport out via proton antiport (NO2t3)
   Nitrite [cytosol] + H+ [extracellular space] → H+ [cytosol] + Nitrite [extracellular space]
   Genes: WP_055736496.1

95. D-ribose transport via ABC system (RIBabc), EC 3.6.3.17
   ATP [cytosol] + H2O [cytosol] + D-Ribose [extracellular space] → ADP [cytosol] + H+ [cytosol] + Phosphate [cytosol] + D-Ribose [cytosol]
   Genes: WP_038476567.1 and WP_038476573.1 and WP_038476576.1 and WP_055737172.1

96. D ribose transport out via ABC system (RIBabc1)
   ATP [cytosol] + H2O [cytosol] + D-Ribose [cytosol] → ADP [cytosol] + H+ [cytosol] + Phosphate [cytosol] + D-Ribose [extracellular space]
   Genes: WP_038476567.1 and WP_038476573.1 and WP_038476576.1 and WP_055737172.1

97. Zinc transport out via antiport (ZN2t4)
   Zinc [cytosol] + H+ [extracellular space] + Potassium [extracellular space] → H+ [cytosol] + Potassium [cytosol] + Zinc [extracellular space]
   Genes: WP_038484579.1

98. Zinc transport via ABC system (ZNabc), EC 3.6.3.5
   ATP [cytosol] + H2O [cytosol] + Zinc [extracellular space] → ADP [cytosol] + H+ [cytosol] + Phosphate [cytosol] + Zinc [cytosol]
   Genes: WP_055736676.1 or (WP_038478985.1 and WP_055736016.1) or (WP_038477179.1 and WP_055736677.1 and WP_078440237.1)